Organism: Carpinus fangiana
Source: MapMan bin assignment (PLAZA 5.0)

Response regulator kinase (1):
Cfa019012

Transcription factor (1):
Cfa011968

MapMan bin: Nutrient uptake > nitrogen assimilation > nitrate uptake system > nitrate-CPK-NLP signalling network
Identifier: 25.1.2.4
Parent bin: Nutrient uptake > nitrogen assimilation > nitrate uptake system
Child terms with annotated genes: Nutrient uptake > nitrogen assimilation > nitrate uptake system > nitrate-CPK-NLP signalling network > nitrate response regulator kinase (CPK10/30) (1); Nutrient uptake > nitrogen assimilation > nitrate uptake system > nitrate-CPK-NLP signalling network > transcription factor (NLP6/7) (1)
